Betaine biosynthesis via choline pathway in Fusarium heterosporum

Class: Amine and polyamine biosynthesis. Proteins placed by automatic annotation (unreviewed entries).

Sub-pathway: betaine aldehyde from choline (monooxygenase route)
Step 1 of 1: choline monooxygenase (EC 1.14.15.7). Genes: FHETE_9821 (A0A8H5SRH7), FHETE_9076 (A0A8H5T019), FHETE_4688 (A0A8H5TIK8), FHETE_2840 (A0A8H5TUJ2), FHETE_6970 (A0A8H5WNW0)
  choline + 2 reduced [2Fe-2S]-[ferredoxin] + O2 + 2 H(+) = betaine aldehyde hydrate + 2 oxidized [2Fe-2S]-[ferredoxin] + H2O [RHEA:17769]
